DTTP biosynthesis in Pseudescherichia vulneris NBRC 102420

Class: Pyrimidine metabolism. Proteins placed by automatic annotation (unreviewed entries).

Member: thymidylate synthase (EC 2.1.1.45). Genes: thyA (EV102420_02_02050, A0A090UVR6)
  dUMP + (6R)-5,10-methylene-5,6,7,8-tetrahydrofolate = 7,8-dihydrofolate + dTMP [RHEA:12104]
